Organism: Mycobacterium parascrofulaceum ATCC BAA-614. Proteins placed by automatic annotation (unreviewed entries).

Sub-pathway: L-glutamate 5-semialdehyde from L-glutamate
Step 1 of 2: glutamate 5-kinase (EC 2.7.2.11). Genes: proB (HMPREF0591_5521, D5PH77)
  L-glutamate + ATP = L-glutamyl 5-phosphate + ADP [RHEA:14877]
Step 2 of 2: glutamate-5-semialdehyde dehydrogenase (EC 1.2.1.41). Genes: proA (HMPREF0591_5534, D5PH90)
  L-glutamate 5-semialdehyde + phosphate + NADP(+) = L-glutamyl 5-phosphate + NADPH + H(+) [RHEA:19541]

Sub-pathway: L-proline from L-glutamate 5-semialdehyde
Step 1 of 1: pyrroline-5-carboxylate reductase (EC 1.5.1.2). Genes: proC (HMPREF0591_3617, D5PBS3)
  L-proline + NAD(+) = (S)-1-pyrroline-5-carboxylate + NADH + 2 H(+) [RHEA:14105]
  L-proline + NADP(+) = (S)-1-pyrroline-5-carboxylate + NADPH + 2 H(+) [RHEA:14109]

Not placed at a step:
Other members. Genes: rocD (HMPREF0591_2224, D5P7T0)

Pathway: L-proline biosynthesis (amino-acid biosynthesis) in Mycobacterium parascrofulaceum ATCC BAA-614.
